D-alanine biosynthesis in Nocardioides baekrokdamisoli

Class: Amino-acid biosynthesis. Proteins placed by automatic annotation (unreviewed entries).

Sub-pathway: D-alanine from L-alanine
Step 1 of 1: alanine racemase (EC 5.1.1.1). Genes: alr (Back2_23280, A0A3G9IWH0)
  L-alanine = D-alanine [RHEA:20249]
